A KEGG organism pathway
Organism: Mycobacterium cookii (Prokaryotes > Bacteria > Actinomycetota > Mycobacterium)
The steps and any description are KEGG's general ones. This genome's genes are matched to them by orthology.

Interactions and regulation (reference wiring, genes placed by orthology):
  Orthophosphate is linked to senX3 (relation type not given).
  senX3 activates regX3 by phosphorylation.
  regX3 induces expression of pstS3 group (pstS3, pstS2_1, pstS, pstS2_2, MCOO_24560 [pstS], MCOO_42000 [pstS]) and senX3.
  Potassium cation activates kdpD.
  kdpD activates kdpE by phosphorylation.
  kdpE induces expression of kdpA, kdpB and kdpC.
  mprB activates mprA by phosphorylation.
  mprA induces expression of MCOO_22320 [pepD].
  CO is linked to MCOO_18870 [devS]/MCOO_18980 [devS] (relation type not given).
  MCOO_18870 [devS]/MCOO_18980 [devS] activates devR by phosphorylation.
  Nitric oxide is linked to MCOO_18870 [devS]/MCOO_18980 [devS] (relation type not given).
  Oxygen is linked to prrB (relation type not given).
  prrB activates prrA by phosphorylation.
  trcS activates trcR by phosphorylation.
  mtrB activates mtrA by phosphorylation.
  mtrA induces expression of dnaA.
  MCOO_00180 [glnD] activates MCOO_00170 [glnB]/MCOO_49840 [glnB].

Genes:
  senX3 (MCOO_39320): sensor-like histidine kinase senX3 [K07768; EC 2.7.13.3]
  regX3 (MCOO_39330): sensory transduction protein regX3 [K07776]
  pstS3 (MCOO_16080): phosphate-binding protein PstS 3 [K02040]
  MCOO_24560: phosphate-binding protein PstS [K02040]
  pstS2_1 (MCOO_24600): phosphate-binding protein PstS [K02040]
  pstS (MCOO_25060): phosphate-binding protein PstS [K02040]
  MCOO_42000: phosphate-binding protein PstS [K02040]
  pstS2_2 (MCOO_44190): phosphate-binding protein PstS 3 [K02040]
  MCOO_11360: hypothetical protein [K04771; EC 3.4.21.107]
  MCOO_40190: hypothetical protein [K04771; EC 3.4.21.107]
  htrA (MCOO_18590): serine protease HtrA [K04771; EC 3.4.21.107]
  kdpD (MCOO_21010): sensor protein KdpD [K07646; EC 2.7.13.3]
  kdpE (MCOO_21020): DNA-binding response regulator [K07667]
  kdpA (MCOO_20980): potassium-transporting ATPase potassium-binding subunit [K01546]
  kdpB (MCOO_20990): potassium-transporting ATPase ATP-binding subunit [K01547; EC 7.2.2.6]
  kdpC (MCOO_21000): potassium-transporting ATPase KdpC subunit [K01548]
  MCOO_05040: heme A synthase [K02259; EC 1.17.99.9]
  mprB (MCOO_22330): signal transduction histidine-protein kinase/phosphatase MprB [K07653; EC 2.7.13.3]
  mprA (MCOO_22340): response regulator MprA [K07669]
  MCOO_22320: serine protease [K08372; EC 3.4.21.-]
  mtrB (MCOO_44820): sensor histidine kinase MtrB [K07654; EC 2.7.13.3]
  mtrA (MCOO_44810): DNA-binding response regulator MtrA [K07670]
  dnaA (MCOO_31460): chromosomal replication initiator protein DnaA [K02313]
  prrB (MCOO_23260): sensor-type histidine kinase PrrB [K07655; EC 2.7.13.3]
  prrA (MCOO_23250): transcriptional regulatory protein PrrA [K07671]
  trcS (MCOO_20970): two-component sensor histidine kinase [K07656; EC 2.7.13.3]
  trcR (MCOO_20960): DNA-binding response regulator [K07672]
  lpqR (MCOO_24810): D-alanyl-D-alanine dipeptidase [K08641; EC 3.4.13.22]
  MCOO_03980: malyl-CoA lyase [K01644; EC 4.1.3.34]
  MCOO_15600: CoA ester lyase [K01644; EC 4.1.3.34]
  MCOO_18520: CoA ester lyase [K01644; EC 4.1.3.34]
  MCOO_18400: malate dehydrogenase [K00027; EC 1.1.1.38]
  sfcA (MCOO_46750): NAD-dependent malic enzyme [K00027; EC 1.1.1.38]
  MCOO_40270: hypothetical protein [K07689]
  desA (MCOO_24870): delta 12 acyl-lipid desaturase [K10255; EC 1.14.19.23, 1.14.19.45]
  MCOO_18870: histidine kinase [K07682; EC 2.7.13.3]
  MCOO_18980: diguanylate cyclase [K07682; EC 2.7.13.3]
  devR (MCOO_19020): transcriptional regulatory protein DevR (DosR) [K07695]
  MCOO_28130: putative conjugal transfer protein [K02283; EC 7.4.2.8]
  MCOO_28120: hypothetical protein [K12510]
  MCOO_00180: hypothetical protein [K00990; EC 2.7.7.59]
  MCOO_00170: nitrogen regulatory protein P-II 1 [K04751]
  MCOO_49840: nitrogen regulatory protein P-II 1 [K04751]
  glnA4 (MCOO_00770): glutamine synthetase [K01915; EC 6.3.1.2]
  glnA3 (MCOO_09500): glutamine synthetase GlnA [K01915; EC 6.3.1.2]
  glnA_1 (MCOO_12360): glutamine synthetase [K01915; EC 6.3.1.2]
  glnA2 (MCOO_12480): putative glutamine synthetase 2 [K01915; EC 6.3.1.2]
  glnN (MCOO_13170): glutamine synthetase [K01915; EC 6.3.1.2]
  glnA_2 (MCOO_45860): glutamine synthetase [K01915; EC 6.3.1.2]
  atoE (MCOO_24840): short-chain fatty acids transporter [K02106]
  MCOO_09220: acetyl-CoA acetyltransferase [K00626; EC 2.3.1.9]
  MCOO_09850: transporter [K00626; EC 2.3.1.9]
  MCOO_16830: acetyl-CoA acetyltransferase [K00626; EC 2.3.1.9]
  fadA4 (MCOO_17160): putative acetyl-CoA acetyltransferase [K00626; EC 2.3.1.9]
  fadA3 (MCOO_20700): acetyl-CoA acetyltransferase [K00626; EC 2.3.1.9]
  MCOO_22540: acetyl-CoA acetyltransferase [K00626; EC 2.3.1.9]
  MCOO_23110: acetyl-CoA acetyltransferase [K00626; EC 2.3.1.9]
  MCOO_23670: acetyl-CoA acetyltransferase [K00626; EC 2.3.1.9]
  MCOO_26680: acetyl-CoA acetyltransferase [K00626; EC 2.3.1.9]
  MCOO_26970: acetyl-CoA acetyltransferase [K00626; EC 2.3.1.9]
  fadA6 (MCOO_27150): acetyl-CoA acetyltransferase [K00626; EC 2.3.1.9]
  MCOO_36050: acetyl-CoA acetyltransferase [K00626; EC 2.3.1.9]
  MCOO_00990: hydrogenase expression protein HypE [K06282; EC 1.12.99.6]
  MCOO_00980: hydrogenase [K06281; EC 1.12.99.6]
  cheR (MCOO_22710): chemotaxis protein CheR [K00575, K13924; EC 2.1.1.80, 2.1.1.80, 3.1.1.61]
  cheB (MCOO_22690): chemotaxis protein CheB [K03412; EC 3.1.1.61, 3.5.1.44]
  MCOO_47390: hypothetical protein [K11354; EC 2.7.13.3]
  MCOO_28310: Crp/Fnr family transcriptional regulator [K10914]
  glsA1 (MCOO_40420): glutaminase 1 [K01425; EC 3.5.1.2]
  cydA (MCOO_06310): cytochrome ubiquinol oxidase subunit I [K00425; EC 7.1.1.7]
  cydB (MCOO_06300): cytochrome c oxidase assembly protein [K00426; EC 7.1.1.7]
  ptpA (MCOO_12620): putative low molecular weight protein-tyrosine-phosphatase [K25307; EC 3.1.3.48]
  celA1 (MCOO_13260): glucanase [K01179; EC 3.2.1.4]

Compounds on the reference map, across all species:
Oxygen; Orthophosphate; L-Glutamate; D-Glucose; Manganese; Oxaloacetate; Zinc cation; Succinate; L-Aspartate; L-Glutamine; Copper; Nitrite; D-Glucose 6-phosphate; Fumarate; (S)-Malate; Citrate; Acetoacetate; CO; Potassium cation; Nitrate; Hydrogen; Nickel; Magnesium cation; Ubiquinone; Nitric oxide; L-Noradrenaline; Nitrogen; L-Adrenaline; Menaquinone; L-Fucose; Trimethylamine N-oxide; Bacitracin; Tetrathionate; (3R)-3-Hydroxydodecanoyl-[acyl-carrier protein]; 2-Demethylmenaquinone; Fe-enterobactin; Vancomycin; Lead; Polymyxin B; N-(3-(S)-Hydroxybutyryl)homoserine lactone; 3-Hydroxy-palmitic acid methyl ester; Ramoplanin A2; Colistin sulfate; Fe3+; AI-2; 3',5'-Cyclic diGMP; CAI-1; 12-Methyltetradecanoic acid; cis-11-Methyl-2-dodecenoic acid; AIP-1; CSP; AIP-2; AIP-3; AIP-4; AgrD1 peptide

This pathway is Two-component system - Mycobacterium cookii.
KEGG pathway mcoo02020
Class: Environmental Information Processing > Signal transduction

Two-component signal transduction systems enable bacteria to sense, respond, and adapt to changes in their environment or in their intracellular state. Each two-component system consists of a sensor protein-histidine kinase (HK) and a response regulator (RR). In the prototypical two-component pathway, the sensor HK phosphorylates its own conserved His residue in response to a signal(s) in the environment. Subsequently, the phosphoryl group of HK is transferred onto a specific Asp residue on the RR. The activated RR can then effect changes in cellular physiology, often by regulating gene expression. Two-component pathways thus often enable cells to sense and respond to stimuli by inducing changes in transcription.

Related pathways:
  Oxidative phosphorylation; Peptidoglycan biosynthesis; Nitrogen metabolism; Bacterial chemotaxis; Bacterial secretion system
